Glycerol degradation via glycerol kinase pathway in Acipenser ruthenus

Class: Polyol metabolism. Proteins placed by automatic annotation (unreviewed entries).

Other members. Genes: EOD39_6759 (A0A444U905), EOD39_6511 (A0A444U9W3), EOD39_3515 (A0A444UMT9), EOD39_3282 (A0A444UNW1)
